vernolate biosynthesis II

Organism: Rosa multiflora
Source: RmultifloraCyc enzyme list, placed on PMN pathways by enzyme name (computationally predicted pathway/genome database)

Reactions in order:
1. 1-palmitoyl-2-linoleoyl-phosphatidylcholine + a reduced [NADPH-hemoprotein reductase] + dioxygen => 1-palmitoyl-2-vernoloyl-phosphatidylcholine + an oxidized [NADPH-hemoprotein reductase] + H2O (EC 1.14.14.M33; RXN-11671)
   enzyme: linoleate epoxidase, encoded by RMU_SC0015447.1_G000001, RMU_SC0000084.1_G000043, RMU_SC0005704.1_G000011, RMU_SC0001214.1_G000041, RMU_SC0001493.1_G000014, RMU_SC0028113.1_G000004, RMU_SC0038902.1_G000002, RMU_SC0002832.1_G000017, RMU_CO8295021.1_G000001

Genes (9): RMU_SC0015447.1_G000001, RMU_SC0000084.1_G000043, RMU_SC0005704.1_G000011, RMU_SC0001214.1_G000041, RMU_SC0001493.1_G000014, RMU_SC0028113.1_G000004, RMU_SC0038902.1_G000002, RMU_SC0002832.1_G000017, RMU_CO8295021.1_G000001

Identifier: PWY-7634
Synonyms: vernolic acid biosynthesis II
Pathway class: Vernolate Biosynthesis
Linked pathways: a [glycerolipid]-linoleate -> linoleate biosynthesis I (plants)
Expected taxonomic range: Viridiplantae
Expected taxonomic range: Viridiplantae
References: PMID 8267615, 8489257, 11842164, 9572738

Summary (from the reference record of this pathway):
General Background Vernolate (vernolic acid) is an unusual fatty acid with an 18-carbon chain that contains a cis double bond at position 9 and an epoxy group at positions 12-13. This unusual fatty acid is found in high concentration (from 60 up to 75%) in seed oils of several Asteraceae genera, including Stokesia, Vernonia, and Crepis [PMID 7033990], as well as certain Euphorbiaceae species such as Euphorbia lagascae and Bernardia pulchella. Small amount of vernolate and related epoxy fatty acids are also found in Avena sativa (white oat) [PMID 18707115]. Epoxy fatty acids are valuable products and are widely used as plastisizers. The ability of the epoxy group to crosslink makes vernolate-containing oils useful in adhesives and coating materials such as paint. It can also be used as a precursor of monomeric components of nylon-11 and nylon-12. Several types of enzymes have been reported to catalyze the synthesis of vernolate from linoleate. In Crepis palaestina a fatty acid desaturase-like enzyme is responsible for the epoxidation (see vernolate biosynthesis I) [PMID 9572738]. In the plant Euphorbia lagascae two different enzymes have been described - a peroxygenase that can epoxidize free linoleate to generate vernolate [PMID 8267615, 21784965] (see vernolate biosynthesis III), and a cytochrome P450 enzyme (this pathway). About This Pathway The cytochrome P450 has been reported to act on linoleate bound to phosphatidylcholine [PMID 8489257] as well as on free linoleate [PMID 8267615]. A cDNA encoding the enzyme, CYP726A1, was isolated from Euphorbia lagascae and heterologously expressed in yeast, confirming its proposed activity [PMID 11842164]. Its epoxygenase activity was demonstrated in an in vitro enzyme assay with the labeled substrate sn-1-palmitoyl-sn-2-[1[14C]linoleoyl-phosphatidylcholine. The epoxygenase activity was also demonstrated in an in vivo assay of the transgenic yeast cells when the growth medium was supplied with either linoleate or α-linolenate [PMID 11842164].
